Organism: Planotetraspora kaengkrachanensis. Proteins placed by automatic annotation (unreviewed entries).

Sub-pathway: N(2)-acetyl-L-ornithine from L-glutamate
Step 1 of 4: amino-acid N-acetyltransferase (EC 2.3.1.1); glutamate N-acetyltransferase (EC 2.3.1.35). Genes: argJ (Pka01_72560, A0A8J3PZT9)
  L-glutamate + acetyl-CoA = N-acetyl-L-glutamate + CoA + H(+) [RHEA:24292]
  N(2)-acetyl-L-ornithine + L-glutamate = N-acetyl-L-glutamate + L-ornithine [RHEA:15349]
Step 2 of 4: acetylglutamate kinase (EC 2.7.2.8). Genes: argB (Pka01_72550, A0A8J3PZZ5)
  N-acetyl-L-glutamate + ATP = N-acetyl-L-glutamyl 5-phosphate + ADP [RHEA:14629]
Step 3 of 4: N-acetyl-gamma-glutamyl-phosphate reductase (EC 1.2.1.38). Genes: argC (Pka01_72570, A0A8J3VAN9)
  N-acetyl-L-glutamate 5-semialdehyde + phosphate + NADP(+) = N-acetyl-L-glutamyl 5-phosphate + NADPH + H(+) [RHEA:21588]
Step 4 of 4: acetylornithine transaminase (EC 2.6.1.11). Genes: argD (Pka01_72540, A0A8J3Q023)
  N(2)-acetyl-L-ornithine + 2-oxoglutarate = N-acetyl-L-glutamate 5-semialdehyde + L-glutamate [RHEA:18049]

Sub-pathway: carbamoyl phosphate from bicarbonate
Step 1 of 1: carbamoyl-phosphate synthase (glutamine-hydrolyzing) (EC 6.3.5.5). Genes: carA (Pka01_02220, A0A8J3M121)
  hydrogencarbonate + L-glutamine + 2 ATP + H2O = carbamoyl phosphate + L-glutamate + 2 ADP + phosphate + 2 H(+) [RHEA:18633]
  L-glutamine + H2O = L-glutamate + NH4(+) [RHEA:15889]
Step 1 of 1: carbamoyl-phosphate synthase (glutamine-hydrolyzing) (EC 6.3.5.5); carbamoyl-phosphate synthase (ammonia) (EC 6.3.4.16). Genes: carB (Pka01_02210, A0A8J3M0G3)
  hydrogencarbonate + L-glutamine + 2 ATP + H2O = carbamoyl phosphate + L-glutamate + 2 ADP + phosphate + 2 H(+) [RHEA:18633]
  hydrogencarbonate + NH4(+) + 2 ATP = carbamoyl phosphate + 2 ADP + phosphate + 2 H(+) [RHEA:18029]

Sub-pathway: L-arginine from L-ornithine and carbamoyl phosphate
Step 2 of 3: argininosuccinate synthase (EC 6.3.4.5). Genes: argG (Pka01_06640, A0A8J3PPX7)
  L-citrulline + L-aspartate + ATP = 2-(N(omega)-L-arginino)succinate + AMP + diphosphate + H(+) [RHEA:10932]
Step 3 of 3: argininosuccinate lyase (EC 4.3.2.1). Genes: argH (Pka01_72510, A0A8J3PZM7)
  2-(N(omega)-L-arginino)succinate = fumarate + L-arginine [RHEA:24020]

Not placed at a step:
Other members. Genes: argR (Pka01_72520, A0A8J3Q036)

Pathway: L-arginine biosynthesis (amino-acid biosynthesis) in Planotetraspora kaengkrachanensis.
